Organism: Sequoiadendron giganteum
Source: MapMan bin assignment (PLAZA 5.0)

Genes assigned to this bin (2):
- SEGI_00615
- SEGI_36646

MapMan bin: Phytohormone action > ethylene > perception and signal transduction > EIN3-substrate-adaptor of SCF ubiquitin protein ligase complex (EBF)
Identifier: 11.5.2.9
Parent bin: Phytohormone action > ethylene > perception and signal transduction
